Methylglyoxal Degradation II (SMP0529752)

Organism: Escherichia coli (strain ATCC 55124 / KO11)
Category: Metabolite Pathway / Metabolic
Propagated by homology from SMP0002096

Description:
The most common pathway for methylglyoxal detoxification is the glyoxalase system, which is composed of two enzymes that together convert methylglyoxal to (R)-lactate in the presence of glutathione. However, in E. coli, a single enzyme, glyoxalase III, catalyzes this conversion in a single step without involvement of glutathione. Activity of glyoxalase III increases at the transition to stationary phase and expression is dependent on RpoS, suggesting that this pathway may be important during stationary phase. (EcoCyc)

Genes in the diagram:
pagP

Compounds and other labels in the diagram:
Acetyl-CoA; an ubiquinol ; D-Lactic acid; Hydrogen Ion; L-Threonine; Lipid A; Pyruvaldehyde; Pyruvate; Pyruvic acid; ubiquinone; Water